# Phytohormone action > signalling peptides > NCRP (non-cysteine-rich-peptide) category > GLV/RGF/CLEL-peptide activity > RGF-precursor polypeptide

Organism: Petunia axillaris
Source: MapMan bin assignment (PLAZA 5.0)

Genes assigned to this bin (7):
Peaxi162Scf00025g03219, Peaxi162Scf00088g00016, Peaxi162Scf00108g00316, Peaxi162Scf00188g01031, Peaxi162Scf00241g00218, Peaxi162Scf00396g00051, Peaxi162Scf00803g00005

Identifier: 11.10.1.8.1
Parent bin: Phytohormone action > signalling peptides > NCRP (non-cysteine-rich-peptide) category > GLV/RGF/CLEL-peptide activity
